One subsystem of AGORA2 Paenisporosarcina sp TG 14, a genome-scale metabolic model of Paenisporosarcina sp TG 14, version 2.01: 13 reactions and 12 genes.
Reactions are grouped by the subsystem they have in other AGORA2 strains.

1. 3-deoxy-D-arabino-heptulosonate 7-phosphate synthetase, EC 4.1.2.15
   D-Erythrose 4-phosphate + H2O + Phosphoenolpyruvate -> 2-Dehydro-3-deoxy-D-arabino-heptonate 7-phosphate + phosphate  (cytoplasm)
   Genes: unknown gene and C406_RS0107300 and unknown gene

2. 3-dehydroquinate synthase, EC 4.2.3.4
   2-Dehydro-3-deoxy-D-arabino-heptonate 7-phosphate -> 3-Dehydroquinate + phosphate  (cytoplasm)
   Genes: C406_RS0116900

3. 3-dehydroquinate dehydratase, irreversible, EC 4.2.1.10
   3-Dehydroquinate -> 3-Dehydroshikimate + H2O  (cytoplasm)
   Genes: C406_RS0107980

4. shikimate dehydrogenase, EC 1.1.1.25
   3-Dehydroshikimate + H+ + NADPH <-> NADP+ + Shikimate  (cytoplasm)
   Genes: C406_RS0108430

5. shikimate kinase, EC 2.7.1.71
   ATP + Shikimate -> ADP + H+ + Shikimate 5-phosphate  (cytoplasm)
   Genes: C406_RS0108025

6. 3-phosphoshikimate 1-carboxyvinyltransferase, EC 2.5.1.19
   Phosphoenolpyruvate + Shikimate 5-phosphate <-> 5-O-(1-Carboxyvinyl)-3-phosphoshikimate + phosphate  (cytoplasm)
   Genes: C406_RS0116920

7. chorismate synthase, EC 4.2.3.5
   5-O-(1-Carboxyvinyl)-3-phosphoshikimate -> chorismate + phosphate  (cytoplasm)
   Genes: C406_RS0116895

8. chorismate mutase, EC 5.4.99.5
   chorismate -> Prephenate  (cytoplasm)
   Genes: C406_RS0116905

9. L-arogenate:2-oxoglutarate aminotransferase, EC 2.6.1.57
   L-Arogenate + Oxaloacetate <-> L-aspartate + Prephenate  (cytoplasm)
   Genes: C406_RS0116910

10. prephenate dehydratase, EC 4.2.1.51
   H+ + Prephenate -> CO2 + H2O + keto-phenylpyruvate  (cytoplasm)
   Genes: C406_RS0113610

11. Phenylalanine Transaminase, EC 2.6.1.1, 2.6.1.42, 2.6.1.5, 2.6.1.57, 2.6.1.58, 2.6.1.9
   2-Oxoglutarate + L-phenylalanine <-> L-glutamate + keto-phenylpyruvate  (cytoplasm)
   Genes: C406_RS0116910 and C406_RS0116910

12. 4-hydroxy-2-oxopentanoate aldolase, EC 4.1.3.39
   4-Hydroxy-2-oxopentanoate -> Acetaldehyde + Pyruvate  (cytoplasm)
   Genes: C406_RS0117150

13. Phenylacetaldehyde:NAD+ Oxidoreductase Phenylalanine Metabolism Styrene Degradation, EC 1.2.1.5
   H2O + NAD+ + phenylacetaldehyde -> 2 H+ + NADH + phenylacetate  (cytoplasm)
   Genes: C406_RS0101010

Genes: C406_RS0116905, C406_RS0116895, C406_RS0107300, C406_RS0116900, C406_RS0107980, C406_RS0117150, C406_RS0116910, C406_RS0113610, C406_RS0116920, C406_RS0108430, C406_RS0108025, C406_RS0101010

Subsystem: Phenylalanine metabolism